LPS core biosynthesis in Phocaeicola massiliensis B84634 = Timone 84634 = DSM 17679 = JCM 13223

Class: Bacterial outer membrane biogenesis. Proteins placed by automatic annotation (unreviewed entries).

Member: lipid IVA 3-deoxy-D-manno-octulosonic acid transferase (EC 2.4.99.12). Genes: HMPREF1534_02656 (U6RDM5)
  lipid IVA (E. coli) + CMP-3-deoxy-beta-D-manno-octulosonate = alpha-Kdo-(2->6)-lipid IVA (E. coli) + CMP + H(+) [RHEA:28066]
